Lipoprotein biosynthesis (diacylglyceryl transfer) in Rhizobium esperanzae

Class: Protein modification. Proteins placed by automatic annotation (unreviewed entries).

Member: phosphatidylglycerol--prolipoprotein diacylglyceryl transferase (EC 2.5.1.145). Genes: lgt (GGE15_002641, A0A7W6UJI7)
  L-cysteinyl-[prolipoprotein] + a 1,2-diacyl-sn-glycero-3-phospho-(1'-sn-glycerol) = an S-1,2-diacyl-sn-glyceryl-L-cysteinyl-[prolipoprotein] + sn-glycerol 1-phosphate + H(+) [RHEA:56712]
